Pyridoxal 5'-phosphate biosynthesis in Convivina intestini

Class: Cofactor biosynthesis. Proteins placed by automatic annotation (unreviewed entries).

Member: pyridoxal 5'-phosphate synthase (glutamine hydrolyzing) (EC 4.3.3.6). Genes: pdxS (C7384_101211, A0A2U1DF32)
  aldehydo-D-ribose 5-phosphate + D-glyceraldehyde 3-phosphate + L-glutamine = pyridoxal 5'-phosphate + L-glutamate + phosphate + 3 H2O + H(+) [RHEA:31507]
Member: pyridoxal 5'-phosphate synthase (glutamine hydrolyzing) (EC 4.3.3.6); glutaminase (EC 3.5.1.2). Genes: pdxT (C7384_101210, A0A2U1DF35)
  aldehydo-D-ribose 5-phosphate + D-glyceraldehyde 3-phosphate + L-glutamine = pyridoxal 5'-phosphate + L-glutamate + phosphate + 3 H2O + H(+) [RHEA:31507]
  L-glutamine + H2O = L-glutamate + NH4(+) [RHEA:15889]
